Protein translocation > mitochondrion > outer mitochondrion membrane SAM insertion system > component SAM/Tob55
Secale cereale, MapMan bin assignment (PLAZA 5.0)

Identifier: 23.2.2.1
Parent bin: Protein translocation > mitochondrion > outer mitochondrion membrane SAM insertion system

Genes assigned to this bin (6):
- GWHGASIY025558
- GWHGASIY006442
- GWHGASIY025552
- GWHGASIY003857
- GWHGASIY003853
- GWHGASIY000032
